Organism: Mycena indigotica. Proteins placed by automatic annotation (unreviewed entries).

Sub-pathway: succinate from succinyl-CoA (ligase route)
Step 1 of 1: succinate--CoA ligase (ADP-forming) (EC 6.2.1.5). Genes: MIND_00476600 (A0A8H6SWW6), MIND_00455700 (A0A8H6SYH2)
  succinate + ATP + CoA = succinyl-CoA + ADP + phosphate [RHEA:17661]

Sub-pathway: fumarate from succinate (eukaryal route)
Step 1 of 1: succinate dehydrogenase (EC 1.3.5.1). Genes: MIND_01038200 (A0A8H6SA98), MIND_00337400 (A0A8H6WCE2)
  a quinone + succinate = fumarate + a quinol [RHEA:40523]

Pathway: tricarboxylic acid cycle (carbohydrate metabolism) in Mycena indigotica.
